A KEGG organism pathway
Organism: Cimex lectularius (bed bug) (Eukaryotes > Animals > Insects > other Insecta)
Derived from the reference map by orthology, which does not show that the pathway is active here.

[Reactions]
  3-Methyl-2-oxobutanoic acid => L-Valine. L-Valine + 2-Oxoglutarate <=> 3-Methyl-2-oxobutanoic acid + L-Glutamate (R01214, EC 2.6.1.42). Catalysed by branched-chain amino acid aminotransferase: Bcat (106673166).
  (S)-3-Methyl-2-oxopentanoic acid => L-Isoleucine. L-Isoleucine + 2-Oxoglutarate <=> (S)-3-Methyl-2-oxopentanoic acid + L-Glutamate (R02199, EC 2.6.1.42). Catalysed by branched-chain amino acid aminotransferase: Bcat.
  L-Threonine => 2-Oxobutanoate. L-Threonine <=> 2-Oxobutanoate + Ammonia (R00996, EC 4.3.1.19). Catalysed by threonine dehydratase: 106670494.
  L-Leucine <=> 4-Methyl-2-oxopentanoate. L-Leucine + 2-Oxoglutarate <=> 4-Methyl-2-oxopentanoate + L-Glutamate (R01090, EC 2.6.1.42). Catalysed by branched-chain amino acid aminotransferase: Bcat.

Name of this pathway: Valine, leucine and isoleucine biosynthesis - Cimex lectularius (bed bug)
KEGG pathway clec00290
Class: Metabolism > Amino acid metabolism
